A KEGG organism pathway
Organism: Sulfidibacter corallicola (Prokaryotes > Bacteria > Acidobacteriota > Sulfidibacter)
Derived from the reference map by orthology, which does not show that the pathway is active here.

[Reactions]
* N-Acylsphingosine => Sphingosine. N-Acylsphingosine + H2O <=> Fatty acid + Sphingosine (R01494, EC 3.5.1.23). Catalysed by neutral ceramidase: J3U87_03805.
* Dihydroceramide => Sphinganine. Dihydroceramide + H2O <=> Fatty acid + Sphinganine (R06518, EC 3.5.1.23). Catalysed by neutral ceramidase: J3U87_03805.
* Phytoceramide => Phytosphingosine. Phytoceramide + H2O <=> Fatty acid + Phytosphingosine (R06528, EC 3.5.1.23). Catalysed by neutral ceramidase: J3U87_03805.
* Lactosylceramide => Glucosylceramide. Lactosylceramide + H2O <=> Glucosylceramide + D-Galactose (R03355, EC 3.2.1.23). Catalysed by beta-galactosidase: J3U87_18500.
* Gangliotriaosylceramide-II3 sulfate => Lactosylceramide sulfate. Gangliotriaosylceramide-II3 sulfate + H2O <=> Lactosylceramide sulfate + N-Acetyl-D-galactosamine (R12963, EC 3.2.1.52). Catalysed by hexosaminidase: J3U87_13675.
* Globoside => alpha-D-Galactosyl-(1->4)-beta-D-galactosyl-(1->4)-beta-D-glucosyl-(1<->1)-ceramide. alpha-D-Galactosyl-(1->4)-beta-D-galactosyl-(1->4)-beta-D-glucosyl-(1<->1)-ceramide + N-Acetyl-D-galactosamine <=> Globoside + H2O (R04184, EC 3.2.1.52). Catalysed by hexosaminidase: J3U87_13675.
* N-Acetyl-D-galactosaminyl-(N-acetylneuraminyl)-D-galactosyl-D-glucosylceramide => GM3. N-Acetyl-D-galactosaminyl-(N-acetylneuraminyl)-D-galactosyl-D-glucosylceramide + H2O <=> GM3 + N-Acetyl-D-galactosamine (R04586, EC 3.2.1.52). Catalysed by hexosaminidase: J3U87_13675.
* GA2 => Lactosylceramide. GA2 + H2O <=> Lactosylceramide + N-Acetyl-D-galactosamine (R03492, EC 3.2.1.52). Catalysed by hexosaminidase: J3U87_13675.

Name of this pathway: Sphingolipid metabolism - Sulfidibacter corallicola
KEGG pathway scor00600
Class: Metabolism > Lipid metabolism
